MapMan bin: Chromatin organisation > DNA methylation > RNA-directed DNA methylation (RdDM) pathway > RNA polymerase-IV-positioning factor (SHH)
Species: Setaria viridis
Database: MapMan bin assignment (PLAZA 5.0)
Identifier: 12.5.1.7
Parent bin: Chromatin organisation > DNA methylation > RNA-directed DNA methylation (RdDM) pathway

Genes assigned to this bin (2):
- LOC117842477 (protein SAWADEE HOMEODOMAIN HOMOLOG 2)
- LOC117846503 (protein SAWADEE HOMEODOMAIN HOMOLOG 2)
